Vesicle trafficking > post-Golgi trafficking > target membrane fusion > membrane fusion complexes > Qa-type SNARE components > SYP8-group component
Triticum aestivum, MapMan bin assignment (PLAZA 5.0)

Identifier: 22.3.5.1.1.5
Parent bin: Vesicle trafficking > post-Golgi trafficking > target membrane fusion > membrane fusion complexes > Qa-type SNARE components

Genes assigned to this bin (3):
- LOC123046040 (syntaxin-81)
- LOC123053919 (syntaxin-81)
- LOC123189812 (syntaxin-81)
